Steroid degradation - Brevundimonas bullata
KEGG pathway bbul00984
Organism: Brevundimonas bullata (Prokaryotes > Bacteria > Alphaproteobacteria > Brevundimonas)
Genes are placed on KEGG's reference pathway by orthology. The organism may not use every step.
Class: Metabolism > Xenobiotics biodegradation and metabolism

## Reactions
  3-[(3aS,4S,5R,7aS)-5-Hydroxy-7a-methyl-1-oxooctahydro-1H-inden-4-yl]-3-oxopropanoyl-CoA => Acetyl-CoA + (3aS,4S,5R,7aS)-5-Hydroxy-7a-methyl-1-oxooctahydro-1H-indene-4-carboxyl-CoA. 3-[(3aS,4S,5R,7aS)-5-Hydroxy-7a-methyl-1-oxooctahydro-1H-inden-4-yl]-3-oxopropanoyl-CoA + CoA <=> (3aS,4S,5R,7aS)-5-Hydroxy-7a-methyl-1-oxooctahydro-1H-indene-4-carboxyl-CoA + Acetyl-CoA (R13479, EC 2.3.1.16). Catalysed by acetyl-CoA acyltransferase: U0030_00360.
  9-Carboxy-6-methyl-3,7-dioxononanoyl-CoA => Acetyl-CoA + 7-Carboxy-4-methyl-5-oxoheptanoyl-CoA. 9-Carboxy-6-methyl-3,7-dioxononanoyl-CoA + CoA <=> 7-Carboxy-4-methyl-5-oxoheptanoyl-CoA + Acetyl-CoA (R13483, EC 2.3.1.16). Catalysed by acetyl-CoA acyltransferase: U0030_00360.
  (25R)-3-Oxocholest-4-en-26-oyl-CoA <=> (25S)-3-Oxocholest-4-en-26-oyl-CoA (R13462, EC 5.1.99.4). Catalysed by alpha-methylacyl-CoA racemase: U0030_10130.
  3,24-Dioxocholest-4-en-26-oyl-CoA => Propanoyl-CoA + 3-Oxochol-4-en-24-oyl-CoA. 3,24-Dioxocholest-4-en-26-oyl-CoA + CoA <=> 3-Oxochol-4-en-24-oyl-CoA + Propanoyl-CoA (R13467, EC 2.3.1.16). Catalysed by acetyl-CoA acyltransferase: U0030_00360.
  3,22-Dioxochol-4-en-24-oyl-CoA => Acetyl-CoA + 3-Oxopregnene-20-carboxyl-CoA. 3,22-Dioxochol-4-en-24-oyl-CoA + CoA <=> 3-Oxopregnene-20-carboxyl-CoA + Acetyl-CoA (R13471, EC 2.3.1.16). Catalysed by acetyl-CoA acyltransferase: U0030_00360.
